One subsystem of Path2Models BMID000000140829, a genome-scale metabolic model of Borrelia garinii (strain PBi): 47 reactions and 38 genes.
The model assigns no subsystems; reactions are grouped by the KEGG pathway of their KEGG reaction, so a group may be only a fragment of its pathway. Arrows are two-way because the pipeline did not curate directions.

reaction | equation | compartment | EC | gene rule | PMID
ATP:pyruvate 2-O-phosphotransferase | pyruvate + ATP ⇌ H(+) + ADP + phosphoenolpyruvate | intracellular | 2.7.1.40 | pyk [BG0349] or BG_RS02315 [BG0476] or MetaCyc_BG0349_MONOMER | -
GTP:pyruvate 2-O-phosphotransferase | H(+) + pyruvate + GTP ⇌ H(+) + GDP(2-) + phosphoenolpyruvate | intracellular | 2.7.1.40 | pyk [BG0349] or BG_RS02315 [BG0476] | -
guanosine-3',5'-bis(diphosphate) 3'-diphosphohydrolase | H(+) + guanosine 3',5'-bis(diphosphate) + H2O ⇌ diphosphate(3-) + GDP(2-) | intracellular | 3.1.7.2 | spoT [BG0196] or MetaCyc_BG0196_MONOMER | -
polyribonucleotide:phosphate guanylyltransferase | A 3'-phosphopolynucleotide + phosphate ⇌ GDP(2-) + A 3'-phosphopolynucleotide | intracellular | 2.7.7.8 | pnp [BG0831] | -
polyribonucleotide:phosphate adenylyltransferase | A 3'-phosphopolynucleotide + phosphate ⇌ A 3'-phosphopolynucleotide + ADP | intracellular | 2.7.7.8 | pnp [BG0831] | -
ATP:polynucleotide adenylyltransferase | ATP + A 3'-phosphopolynucleotide ⇌ diphosphate(3-) + A 3'-phosphopolynucleotide | intracellular | 2.7.7.19, 2.7.7.48, 2.7.7.6 | rpoC [BG0389] or rpoB [BG0390] or BG_RS02500 [BG0514] | -
GTP:RNA guanylyltransferase (DNA-directed) | A 3'-phosphopolynucleotide + GTP ⇌ diphosphate(3-) + A 3'-phosphopolynucleotide | intracellular | 2.7.7.48, 2.7.7.6 | rpoC [BG0389] or rpoB [BG0390] or BG_RS02500 [BG0514] | -
ATP diphosphate-lyase (cyclizing; 3',5'-cyclic-AMP-forming) | ATP ⇌ diphosphate(3-) + 3',5'-cyclic AMP(1-) | intracellular | 4.6.1.1 | cyaB [BG0745] | -
Deoxyadenosine 5'-triphosphate:DNA deoxynucleotidyltransferase (DNA-directed) | diphosphate(3-) + DNA ⇌ dATP + DNA | intracellular | 2.7.7.7 | dnaN [BG0445] or holA [BG0464] or dnaX [BG0474] or polA [BG0558] or dnaE [BG0591] or BG_RS03840 [BG0788] | -
ATP:dADP phosphotransferase | ATP + dADP ⇌ dATP + ADP | intracellular | 2.7.4.6 | BG_RS02315 [BG0476] or pyk [BG0349] or MetaCyc_BG0476_MONOMER | -
dATP:pyruvate 2-O-phosphotransferase | pyruvate + dATP ⇌ H(+) + dADP + phosphoenolpyruvate | intracellular | 2.7.1.40 | pyk [BG0349] or BG_RS02315 [BG0476] | -
ATP:dAMP phosphotransferase | dADP + ADP ⇌ ATP + dAMP | intracellular | 2.7.4.11, 2.7.4.3 | BG_RS02045 [BG0420] | -
2'-Deoxyadenosine 5'-diphosphate:oxidized-thioredoxin 2'-oxidoreductase | thioredoxin + ADP ⇌ thioredoxin disulfide + H2O + dADP | intracellular | 1.17.4.1 | - | -
2'-Deoxyguanosine 5'-diphosphate:oxidized-thioredoxin 2'-oxidoreductase | thioredoxin + GDP(2-) ⇌ thioredoxin disulfide + H2O + dGDP | intracellular | 1.17.4.1 | - | -
ATP:dGDP phosphotransferase | H(+) + ATP + dGDP ⇌ dGTP(3-) + ADP | intracellular | 2.7.4.6 | BG_RS02315 [BG0476] or pyk [BG0349] or MetaCyc_BG0476_MONOMER | -
Deoxyguanosine 5'-triphosphate:DNA deoxynucleotidyltransferase (DNA-directed) | diphosphate(3-) + DNA ⇌ dGTP(3-) + DNA | intracellular | 2.7.7.7 | dnaN [BG0445] or holA [BG0464] or dnaX [BG0474] or polA [BG0558] or dnaE [BG0591] or BG_RS03840 [BG0788] | -
2'-Deoxyguanosine 5'-triphosphate diphosphohydrolase | H2O + dGTP(3-) ⇌ H(+) + diphosphate(3-) + dGMP(2-) | intracellular | 3.5.4.25, 3.6.1.-, 3.6.1.19, 3.6.1.23, 3.6.1.55, 3.6.1.56 | rdgB [BG0249] | -
AMP:diphosphate phospho-D-ribosyltransferase | adenine + 5-phosphoribosyl diphosphate ⇌ diphosphate(3-) + AMP | intracellular | 2.4.2.7, 2.4.2.8 | BG_RS03905 [BG0801] or MetaCyc_BG0801_MONOMER | -
Xanthosine-5'-phosphate:ammonia ligase (AMP-forming) | 2 H(+) + diphosphate(3-) + GMP(3-) + AMP ⇌ NH4(+) + 5'-xanthylate(2-) + ATP | intracellular | 6.3.4.1, 6.3.5.2 | guaA [BGB17] or MetaCyc_BGB17_MONOMER | -
ATP:carbamate phosphotransferase | 2 H(+) + carbamoyl phosphate(2-) + ADP ⇌ CO(2) + NH4(+) + ATP | intracellular | 2.7.2.2 | - | -
IMP:NAD+ oxidoreductase | H(+) + NADH(2-) + 5'-xanthylate(2-) ⇌ IMP(2-) + H2O + NAD(+) | intracellular | 1.1.1.205 | guaB [BGB16] or MetaCyc_BGB16_MONOMER | -
Inosine 5'-triphosphate pyrophosphohydrolase | H2O + ITP(3-) ⇌ H(+) + diphosphate(3-) + IMP(2-) | intracellular | 3.6.1.-, 3.6.1.19, 3.6.1.8 | rdgB [BG0249] | -
IMP:L-aspartate ligase (GDP-forming) | H(+) + IMP(2-) + L-aspartate(1-) + GTP ⇌ 2 H(+) + GDP(2-) + N(6)-(1,2-dicarboxylatoethyl)-AMP(4-) + phosphate | intracellular | 6.3.4.4 | - | -
N6-(1,2-dicarboxyethyl)AMP AMP-lyase (fumarate-forming) | AMP + fumarate(2-) ⇌ N(6)-(1,2-dicarboxylatoethyl)-AMP(4-) | intracellular | 4.3.2.2 | - | -
ATP:GDP phosphotransferase | H(+) + GTP + ADP ⇌ ATP + GDP(2-) | intracellular | 2.7.4.6, 2.7.4.8 | BG_RS02315 [BG0476] or pyk [BG0349] or MetaCyc_BG0476_MONOMER | -
ATP:GMP phosphotransferase | H(+) + GMP(3-) + ATP ⇌ GDP(2-) + ADP | intracellular | 2.7.4.8 | - | -
Xanthosine-5'-phosphate:L-glutamine amido-ligase (AMP-forming) | H2O + 5'-xanthylate(2-) + ATP + L-glutamine zwitterion ⇌ 2 H(+) + diphosphate(3-) + GMP(3-) + AMP + L-glutamate | intracellular | 6.3.4.1, 6.3.5.2 | guaA [BGB17] or MetaCyc_BGB17_MONOMER | -
GTP diphosphohydrolase (diphosphate-forming) | H2O + GTP ⇌ H(+) + diphosphate(3-) + GMP(3-) | intracellular | 3.5.4.25, 3.6.1.19, 3.6.1.55, 3.6.1.8, 3.6.1.9 | rdgB [BG0249] | -
GMP:diphosphate 5-phospho-alpha-D-ribosyltransferase | guanine + 5-phosphoribosyl diphosphate ⇌ diphosphate(3-) + GMP(3-) | intracellular | 2.4.2.22, 2.4.2.7, 2.4.2.8 | BG_RS03905 [BG0801] | -
XTP pyrophosphohydrolase | H(+) + diphosphate(3-) + 5'-xanthylate(2-) ⇌ XTP(3-) + H2O | intracellular | 3.6.1.-, 3.6.1.19 | rdgB [BG0249] | -
2'-Deoxyinosine-5'-triphosphate pyrophosphohydrolase | dITP + H2O ⇌ H(+) + diphosphate(3-) + dIMP | intracellular | 3.6.1.-, 3.6.1.19 | rdgB [BG0249] | -
GTP diphosphate-lyase (cyclizing; 3',5'-cyclic-GMP-forming) | diphosphate(3-) + 3',5'-cyclic GMP(1-) ⇌ GTP | intracellular | 4.6.1.1, 4.6.1.2 | cyaB [BG0745] | -
1-(5'-Phosphoribosyl)-5-amino-4-imidazolecarboxamide:pyrophosphate phosphoribosyltransferase | 5-phosphoribosyl diphosphate + 5-amino-4-imidazolecarboxyamide ⇌ diphosphate(3-) + 5-amino-1-(5-phospho-D-ribosyl)imidazole-4-carboxamide(2-) | intracellular | 2.4.2.7 | BG_RS03905 [BG0801] | -
dGTP:pyruvate 2-O-phosphotransferase | pyruvate + dGTP(3-) ⇌ H(+) + dGDP + phosphoenolpyruvate | intracellular | 2.7.1.40 | pyk [BG0349] or BG_RS02315 [BG0476] | -
ATP:D-ribose-5-phosphate diphosphotransferase | H(+) + AMP + 5-phosphoribosyl diphosphate ⇌ ATP + D-ribose 5-phosphate | intracellular | 2.7.6.1 | BG_RS02695 [BG0554] or MetaCyc_BG0554_MONOMER | -
D-Ribose 1,5-phosphomutase | alpha-D-ribose 1-phosphate(2-) ⇌ D-ribose 5-phosphate | intracellular | 5.4.2.2, 5.4.2.7 | BG_RS00020 [BG0004] | -
ATP:ADP phosphatransferase | ATP + ADP ⇌ ATP + ADP | intracellular | 2.4.2.12, 2.7.4.6, 3.6.4.10 | BG_RS02315 [BG0476] or pyk [BG0349] | -
ATP:AMP phosphotransferase | AMP + ATP ⇌ 2 ADP | intracellular | 2.7.4.3 | BG_RS02045 [BG0420] or MetaCyc_BG0420_MONOMER | -
ATP:IDP phosphotransferase | H(+) + ATP + IDP ⇌ ITP(3-) + ADP | intracellular | 2.7.4.6 | BG_RS02315 [BG0476] | -
ATP:dIDP phosphotransferase | dIDP + ATP ⇌ dITP + ADP | intracellular | 2.7.4.6 | BG_RS02315 [BG0476] | -
ATP:adenosine 5'-phosphotransferase | H(+) + AMP + ADP ⇌ adenosine + ATP | intracellular | 2.7.1.20, 2.7.1.74 | BG_RS01165 [BG0242] | -
Adenosine 5'-monophosphate phosphohydrolase | adenosine + phosphate ⇌ AMP + H2O | intracellular | 3.1.3.1, 3.1.3.2, 3.1.3.31, 3.1.3.5, 3.1.3.6, 3.6.1.11, 3.6.1.5, 3.6.1.9 | BG_RS01165 [BG0242] | -
Adenosine:phosphate alpha-D-ribosyltransferase | adenosine + phosphate ⇌ adenine + alpha-D-ribose 1-phosphate(2-) | intracellular | 2.4.2.1, 2.4.2.28 | - | -
guanosine:phosphate alpha-D-ribosyltransferase | guanine + alpha-D-ribose 1-phosphate(2-) ⇌ guanosine + phosphate | intracellular | 2.4.2.1, 2.4.2.15 | - | -
ATP phosphohydrolase | H2O + ATP ⇌ H(+) + ADP + phosphate | intracellular | 3.6.3.6 | BG_RS00435 [BG0091] or BG_RS00440 [BG0092] or BG_RS00445 [BG0093] or BG_RS00450 [BG0094] or BG_RS00455 [BG0095] or BG_RS00465 [BG0097] or MetaCyc_BG0345_MONOMER or MetaCyc_BG0762_MONOMER | -
guanosine 3'-diphosphate 5'-triphosphate 5'-phosphohydrolase | 2 H(+) + guanosine 3',5'-bis(diphosphate) + phosphate ⇌ H(+) + guanosine 3'-diphosphate 5'-triphosphate + H2O | intracellular | 3.6.1.11, 3.6.1.40 | - | -
ATP:GTP 3'-diphosphotransferase | H(+) + AMP + guanosine 3'-diphosphate 5'-triphosphate ⇌ ATP + GTP | intracellular | 2.7.6.5 | - | -

Subsystem: Purine metabolism